Photosystem II in Malus domestica

Organism: Malus domestica. PlantSEED functional roles with their genes and reactions; genes were assigned by protein similarity to curated Arabidopsis enzymes.

Photosystem II CP22 protein PsbS
  genes: MDP0000411498, MDP0000596458, MDP0000125631, MDP0000430367, MDP0000289661
  2 H2O + 2 Plastoquinone A + 4 hn <=> O2 + 2 Plastoquinol-9
Photosystem II oxygen evolving complex protein PsbP
  genes: MDP0000361338, MDP0000419318
  2 H2O + 2 Plastoquinone A + 4 hn <=> O2 + 2 Plastoquinol-9
Photosystem II oxygen evolving complex protein PsbQ
  genes: MDP0000208621, MDP0000715912, MDP0000274141, MDP0000451103, MDP0000132424, MDP0000174182, MDP0000284511
  2 H2O + 2 Plastoquinone A + 4 hn <=> O2 + 2 Plastoquinol-9
Photosystem II protein Psb27
  genes: MDP0000906067, MDP0000899206
  2 H2O + 2 Plastoquinone A + 4 hn <=> O2 + 2 Plastoquinol-9
Photosystem II protein PsbJ
  genes: MDP0000004562, MDP0000004565, MDP0000004564, MDP0000004560, MDP0000004558, MDP0000788844
  2 H2O + 2 Plastoquinone A + 4 hn <=> O2 + 2 Plastoquinol-9
Photosystem II protein PsbM
  genes: MDP0000342186
  2 H2O + 2 Plastoquinone A + 4 hn <=> O2 + 2 Plastoquinol-9
Photosystem II protein PsbN
  genes: MDP0000487437, MDP0000610980
  2 H2O + 2 Plastoquinone A + 4 hn <=> O2 + 2 Plastoquinol-9
Photosystem II protein PsbTn
  genes: MDP0000538720, MDP0000805790, MDP0000135675, MDP0000132436
  2 H2O + 2 Plastoquinone A + 4 hn <=> O2 + 2 Plastoquinol-9
Photosystem II protein PsbX
  genes: MDP0000258622, MDP0000217362
  2 H2O + 2 Plastoquinone A + 4 hn <=> O2 + 2 Plastoquinol-9
Photosystem II protein PsbY
  genes: MDP0000647505, MDP0000160435, MDP0000785123, MDP0000177322
  2 H2O + 2 Plastoquinone A + 4 hn <=> O2 + 2 Plastoquinol-9
Photosystem II protein PsbZ
  genes: MDP0000038096, MDP0000322875, MDP0000038100, MDP0000038094
  2 H2O + 2 Plastoquinone A + 4 hn <=> O2 + 2 Plastoquinol-9
Photosystem II stability/assembly factor HCF136/Ycf48
  genes: MDP0000287993, MDP0000187242, MDP0000166464, MDP0000826603, MDP0000270380, MDP0000772560
  2 H2O + 2 Plastoquinone A + 4 hn <=> O2 + 2 Plastoquinol-9
Putative chaperon-like protein Ycf39 for quinone binding in Photosystem II
  genes: MDP0000165172, MDP0000119402
  2 H2O + 2 Plastoquinone A + 4 hn <=> O2 + 2 Plastoquinol-9

Class: Energy

MetaCyc pathways covered: photosynthesis light reactions